# One carbon pool by folate - Geobacter pickeringii
KEGG pathway gpi00670
Organism: Geobacter pickeringii (Prokaryotes > Bacteria > Thermodesulfobacteriota > Geobacter)
Projected from a reference pathway through KEGG orthologs, so not all of it need apply to this organism.
Class: Metabolism > Metabolism of cofactors and vitamins

## C1-unit interconversion, prokaryotes (module M00140, partly present)
1. Tetrahydrofolate <=> 5,10-Methylenetetrahydrofolate. 5,10-Methylenetetrahydrofolate + Glycine + H2O <=> Tetrahydrofolate + L-Serine (R00945, EC 2.1.2.1). Catalysed by glycine hydroxymethyltransferase: glyA (GPICK_07955).
2. 5,10-Methylenetetrahydrofolate <=> 5,10-Methenyltetrahydrofolate. 5,10-Methylenetetrahydrofolate + NADP+ <=> 5,10-Methenyltetrahydrofolate + NADPH (R01220, EC 1.5.1.5). Catalysed by methylenetetrahydrofolate dehydrogenase (NADP+) / methenyltetrahydrofolate cyclohydrolase: GPICK_01650.
3. 5,10-Methenyltetrahydrofolate <=> 10-Formyltetrahydrofolate. 5,10-Methenyltetrahydrofolate + H2O <=> 10-Formyltetrahydrofolate + H+ (R01655, EC 3.5.4.9). Catalysed by methylenetetrahydrofolate dehydrogenase (NADP+) / methenyltetrahydrofolate cyclohydrolase: GPICK_01650.
4. 10-Formyltetrahydrofolate <=> Tetrahydrofolate. Reaction R00943. No gene is listed for this step.

## Methionine degradation (module M00035, partly present)
1. L-Methionine => S-Adenosyl-L-methionine. Orthophosphate + Diphosphate + S-Adenosyl-L-methionine <=> ATP + L-Methionine + H2O (R00177, EC 2.5.1.6). Catalysed by S-adenosylmethionine synthetase: GPICK_01105, GPICK_06205, GPICK_12275.
2. S-Adenosyl-L-methionine => S-Adenosyl-L-homocysteine. S-Adenosyl-L-methionine + DNA cytosine <=> S-Adenosyl-L-homocysteine + 5-Methylcytosine in DNA (R04858, EC 2.1.1.37). Catalysed by DNA (cytosine-5)-methyltransferase 1: GPICK_01655.
3. S-Adenosyl-L-homocysteine => L-Homocysteine. S-Adenosyl-L-homocysteine + H2O <=> Adenosine + L-Homocysteine (R00192, EC 3.13.2.1). Catalysed by adenosylhomocysteinase: GPICK_06225.
4. L-Serine + L-Homocysteine => L-Cystathionine. Reaction R01290. No gene is listed for this step.

## Further reactions
  5-Methyltetrahydrofolate <=> Tetrahydrofolate. 5-Methyltetrahydrofolate + L-Homocysteine <=> Tetrahydrofolate + L-Methionine (R00946, EC 2.1.1.13). Catalysed by 5-methyltetrahydrofolate--homocysteine methyltransferase: GPICK_02885; methionine synthase / methylenetetrahydrofolate reductase (NADH): GPICK_02780.
  Tetrahydrofolate <=> 5,10-Methylenetetrahydrofolate. [Protein]-S8-aminomethyldihydrolipoyllysine + Tetrahydrofolate <=> Dihydrolipoylprotein + 5,10-Methylenetetrahydrofolate + Ammonia (R04125, EC 2.1.2.10). Catalysed by glycine cleavage system T protein (aminomethyltransferase): GPICK_14400.
  5,10-Methylenetetrahydrofolate <=> Tetrahydrofolate. 5,10-Methylenetetrahydrofolate + dUMP + NADPH + H+ <=> Tetrahydrofolate + dTMP + NADP+ (R06613, EC 2.1.1.148). Catalysed by thymidylate synthase (FAD): GPICK_02185.
  5,10-Methylenetetrahydrofolate => 5-Methyltetrahydrofolate. 5-Methyltetrahydrofolate + NAD+ <=> 5,10-Methylenetetrahydrofolate + NADH + H+ (R07168, EC 1.5.1.54). Catalysed by methylenetetrahydrofolate reductase (NADH): GPICK_11925; methionine synthase / methylenetetrahydrofolate reductase (NADH): GPICK_02780.
  5,10-Methenyltetrahydrofolate => Folinic acid. Folinic acid <=> 5,10-Methenyltetrahydrofolate + H2O (R02300, EC 2.1.2.10). Catalysed by glycine cleavage system T protein (aminomethyltransferase): GPICK_14400.
  Folinic acid => 5,10-Methenyltetrahydrofolate. ATP + Folinic acid + H+ <=> ADP + Orthophosphate + 5,10-Methenyltetrahydrofolate (R02301, EC 6.3.3.2). Catalysed by 5-formyltetrahydrofolate cyclo-ligase: GPICK_11010.
  5,10-Methenyltetrahydrofolate => Tetrahydrofolate. 5'-Phosphoribosylglycinamide + 5,10-Methenyltetrahydrofolate + H2O <=> 5'-Phosphoribosyl-N-formylglycinamide + Tetrahydrofolate (R04326, EC 2.1.2.2). Catalysed by phosphoribosylglycinamide formyltransferase 1: GPICK_08355.
  10-Formyltetrahydrofolate <=> Tetrahydrofolate. 10-Formyltetrahydrofolate + 5'-Phosphoribosylglycinamide <=> Tetrahydrofolate + 5'-Phosphoribosyl-N-formylglycinamide (R04325, EC 2.1.2.2). Catalysed by phosphoribosylglycinamide formyltransferase 1: GPICK_08355.
  10-Formyltetrahydrofolate <=> Tetrahydrofolate. 10-Formyltetrahydrofolate + 1-(5'-Phosphoribosyl)-5-amino-4-imidazolecarboxamide <=> Tetrahydrofolate + 1-(5'-Phosphoribosyl)-5-formamido-4-imidazolecarboxamide (R04560, EC 2.1.2.3). Catalysed by phosphoribosylaminoimidazolecarboxamide formyltransferase / IMP cyclohydrolase: purH (GPICK_13365).

## Other genes on the map
  GPICK_14390: glycine dehydrogenase [K00282; EC 1.4.4.2]
  GPICK_14385: glycine dehydrogenase [K00283; EC 1.4.4.2]
  GPICK_10090: dihydrolipoamide dehydrogenase [K00382; EC 1.8.1.4]
  GPICK_11530: dihydrolipoamide dehydrogenase [K00382; EC 1.8.1.4]
  GPICK_05590: glycine cleavage system protein H [K02437]
  GPICK_14395: glycine cleavage system protein H [K02437]

## Modules complete in this genome
  Glycine cleavage system (M00621)
